Siroheme biosynthesis in Tahibacter aquaticus

Class: Porphyrin-containing compound metabolism. Proteins placed by automatic annotation (unreviewed entries).

Sub-pathway: precorrin-2 from uroporphyrinogen III
Step 1 of 1: uroporphyrinogen-III C-methyltransferase (EC 2.1.1.107); sirohydrochlorin ferrochelatase (EC 4.99.1.4); precorrin-2 dehydrogenase (EC 1.3.1.76). Genes: cysG (DFR29_113110, A0A4R6YR37)
  uroporphyrinogen III + 2 S-adenosyl-L-methionine = precorrin-2 + 2 S-adenosyl-L-homocysteine + H(+) [RHEA:32459]
  siroheme + 2 H(+) = sirohydrochlorin + Fe(2+) [RHEA:24360]
  precorrin-2 + NAD(+) = sirohydrochlorin + NADH + 2 H(+) [RHEA:15613]
